Arginine biosynthesis - Tunicatimonas pelagia
KEGG pathway tpel00220
Organism: Tunicatimonas pelagia (Prokaryotes > Bacteria > Bacteroidota > Tunicatimonas)
Projected from a reference pathway through KEGG orthologs, so not all of it need apply to this organism.
Class: Metabolism > Amino acid metabolism

Arginine biosynthesis, glutamate => acetylcitrulline => arginine (module M00845, partly present)
(1) L-Glutamate => N-Acetyl-L-glutamate. Reaction R00259. No gene is listed for this step.
(2) N-Acetyl-L-glutamate => N-Acetyl-L-glutamate 5-phosphate. ATP + N-Acetyl-L-glutamate <=> ADP + N-Acetyl-L-glutamate 5-phosphate (R02649, EC 2.7.2.8). Catalysed by acetylglutamate kinase: argB (P0M28_27570).
(3) N-Acetyl-L-glutamate 5-phosphate => N-Acetyl-L-glutamate 5-semialdehyde. N-Acetyl-L-glutamate 5-semialdehyde + Orthophosphate + NADP+ <=> N-Acetyl-L-glutamate 5-phosphate + NADPH + H+ (R03443, EC 1.2.1.38). Catalysed by N-acetyl-gamma-glutamyl-phosphate reductase: argC (P0M28_29160).
(4) N-Acetyl-L-glutamate 5-semialdehyde => N-Acetylornithine. N-Acetylornithine + 2-Oxoglutarate <=> N-Acetyl-L-glutamate 5-semialdehyde + L-Glutamate (R02283, EC 2.6.1.11). Catalysed by acetylornithine/N-succinyldiaminopimelate aminotransferase: P0M28_18820.
(5) N-Acetylornithine + Carbamoyl phosphate => N-Acetyl-L-citrulline. Reaction R07245. No gene is listed for this step.
(6) N-Acetyl-L-citrulline => L-Citrulline. N-Acetyl-L-citrulline + H2O <=> Acetate + L-Citrulline (R09107, EC 3.5.1.16). Catalysed by acetylornithine deacetylase: P0M28_27575.
(7) L-Citrulline + L-Aspartate => N-(L-Arginino)succinate. ATP + L-Citrulline + L-Aspartate <=> AMP + Diphosphate + N-(L-Arginino)succinate (R01954, EC 6.3.4.5). Catalysed by argininosuccinate synthase: P0M28_29165.
(8) N-(L-Arginino)succinate => L-Arginine + Fumarate. N-(L-Arginino)succinate <=> Fumarate + L-Arginine (R01086, EC 4.3.2.1). Catalysed by argininosuccinate lyase: argH (P0M28_27580).

Ornithine-ammonia cycle (module M00978, partly present)
(1) Ammonia => L-Glutamine. ATP + L-Glutamate + Ammonia <=> ADP + Orthophosphate + L-Glutamine (R00253, EC 6.3.1.2). Catalysed by glutamine synthetase: P0M28_13345, P0M28_15735.
(2) L-Glutamine => Carbamoyl phosphate. 2 ATP + L-Glutamine + HCO3- + H2O <=> 2 ADP + Orthophosphate + L-Glutamate + Carbamoyl phosphate (R00575, EC 6.3.5.5). Catalysed by carbamoyl-phosphate synthase large subunit: carB (P0M28_13070); carbamoyl-phosphate synthase small subunit: carA (P0M28_24920).
(3) Carbamoyl phosphate => L-Citrulline. Reaction R01398. No gene is listed for this step.
(4) L-Citrulline => N-(L-Arginino)succinate. Reaction R01954 (P0M28_29165), as in step 7 of module M00845.
(5) N-(L-Arginino)succinate => L-Arginine. Reaction R01086 (argH), as in step 8 of module M00845.
(6) L-Arginine => CO2 + Ammonia. Reaction R13308. No gene is listed for this step.

Further reactions
N-Acetylornithine => L-Ornithine. N-Acetylornithine + H2O <=> Acetate + L-Ornithine (R00669, EC 3.5.1.16). Catalysed by acetylornithine deacetylase: P0M28_27575.
L-Glutamate <=> Ammonia. L-Glutamate + NAD+ + H2O <=> 2-Oxoglutarate + Ammonia + NADH + H+ (R00243, EC 1.4.1.3). Catalysed by glutamate dehydrogenase (NAD(P)+): P0M28_19925, P0M28_21070.
L-Glutamate <=> Ammonia. L-Glutamate + NADP+ + H2O <=> 2-Oxoglutarate + Ammonia + NADPH + H+ (R00248, EC 1.4.1.3). Catalysed by glutamate dehydrogenase (NAD(P)+): P0M28_19925, P0M28_21070.
L-Arginine <=> L-Citrulline. L-Arginine + H2O <=> L-Citrulline + Ammonia (R00552, EC 3.5.3.6). Catalysed by arginine deiminase: P0M28_19285.
L-Glutamine => Ammonia. L-Glutamine + H2O <=> L-Glutamate + Ammonia (R00256, EC 3.5.1.2, 6.3.5.5). Catalysed by carbamoyl-phosphate synthase large subunit: carB; carbamoyl-phosphate synthase small subunit: carA; phosphoribosylformylglycinamidine synthase subunit PurQ / glutaminase: purQ (P0M28_27115).
2-Oxoglutarate => L-Glutamate. L-Aspartate + 2-Oxoglutarate <=> Oxaloacetate + L-Glutamate (R00355, EC 2.6.1.1). Catalysed by aspartate aminotransferase: P0M28_09980.
